Organism: Amanita thiersii Skay4041. Proteins placed by automatic annotation (unreviewed entries).

Sub-pathway: CTP from UDP
Step 2 of 2: CTP synthase (glutamine hydrolyzing) (EC 6.3.4.2). Genes: AMATHDRAFT_77956 (A0A2A9NDG5), AMATHDRAFT_153831 (A0A2A9NGL0)
  UTP + L-glutamine + ATP + H2O = CTP + L-glutamate + ADP + phosphate + 2 H(+) [RHEA:26426]

Pathway: CTP biosynthesis via de novo pathway (pyrimidine metabolism) in Amanita thiersii Skay4041.
